AGORA2 Paeniclostridium sordellii SSCC18838: Pentose phosphate pathway
Organism: Paeniclostridium sordellii SSCC18838
13 reactions and 14 genes.
Reactions are grouped by the subsystem they have in other AGORA2 strains.

reaction | equation | compartment | EC | gene rule | PMID
DRBK: Deoxyribokinase | ATP + 2-deoxy-D-ribose => 2-deoxy-D-ribose 5-phosphate(2-) + ADP + proton | cytoplasm | 2.7.1.15 | Paeniclostridium_sordellii_SSCC18838__.RAST.CDS.821 or Paeniclostridium_sordellii_SSCC18838__.RAST.CDS.1138 | -
DRPAr: 2-Deoxy-D-ribose-5-phosphate acetaldehyde-lyase | 2-deoxy-D-ribose 5-phosphate(2-) <=> Acetaldehyde + Glyceraldehyde 3-phosphate | cytoplasm | 4.1.2.4 | Paeniclostridium_sordellii_SSCC18838__.RAST.CDS.367 or Paeniclostridium_sordellii_SSCC18838__.RAST.CDS.685 | -
TALA: Transaldolase | Glyceraldehyde 3-phosphate + Sedoheptulose 7-phosphate <=> D-Erythrose 4-phosphate + D-Fructose 6-phosphate | cytoplasm | 2.2.1.2 | Paeniclostridium_sordellii_SSCC18838__.RAST.CDS.3279 or Paeniclostridium_sordellii_SSCC18838__.RAST.CDS.370 | -
FBA3: Sedoheptulose 1,7-bisphosphate D-glyceraldehyde-3-phosphate-lyase | Sedoheptulose 1,7-bisphosphate <=> Dihydroxyacetone phosphate + D-Erythrose 4-phosphate | cytoplasm | 4.1.2.13 | Paeniclostridium_sordellii_SSCC18838__.RAST.CDS.2961 | -
TKT2: Transketolase | D-Erythrose 4-phosphate + D-xylulose 5-phosphate(2-) <=> D-Fructose 6-phosphate + Glyceraldehyde 3-phosphate | cytoplasm | 2.2.1.1 | Paeniclostridium_sordellii_SSCC18838__.RAST.CDS.3308 or Paeniclostridium_sordellii_SSCC18838__.RAST.CDS.3307 | -
TKT1: Transketolase | alpha-D-Ribose 5-phosphate + D-xylulose 5-phosphate(2-) <=> Glyceraldehyde 3-phosphate + Sedoheptulose 7-phosphate | cytoplasm | 2.2.1.1 | Paeniclostridium_sordellii_SSCC18838__.RAST.CDS.3308 or Paeniclostridium_sordellii_SSCC18838__.RAST.CDS.3307 | -
PFK_3: ATPSedoheptulose 7-phosphate 1-phosphotransferase | ATP + Sedoheptulose 7-phosphate => ADP + proton + Sedoheptulose 1,7-bisphosphate | cytoplasm | 2.7.1.11 | Paeniclostridium_sordellii_SSCC18838__.RAST.CDS.2804 | -
r0570: 2-Deoxy-D-Ribose 1-Phosphate 1, 5-Phosphomutase Ec:5.4.2.7 | 2-Deoxy-D-ribose 1-phosphate <=> 2-deoxy-D-ribose 5-phosphate(2-) | cytoplasm | 5.4.2.7 | Paeniclostridium_sordellii_SSCC18838__.RAST.CDS.559 | -
PPM: Phosphopentomutase | alpha-D-Ribose 1-phosphate <=> alpha-D-Ribose 5-phosphate | cytoplasm | 5.4.2.-, 5.4.2.2, 5.4.2.7 | Paeniclostridium_sordellii_SSCC18838__.RAST.CDS.559 | -
PRPPS: Phosphoribosylpyrophosphate Synthetase | ATP + alpha-D-Ribose 5-phosphate <=> AMP + proton + 5-Phospho-alpha-D-ribose 1-diphosphate | cytoplasm | 2.7.6.1 | Paeniclostridium_sordellii_SSCC18838__.RAST.CDS.3251 | -
RPI: Ribose-5-Phosphate Isomerase | alpha-D-Ribose 5-phosphate <=> D-ribulose 5-phosphate(2-) | cytoplasm | 5.3.1.6 | Paeniclostridium_sordellii_SSCC18838__.RAST.CDS.3289 | -
RPE: Ribulose 5-Phosphate 3-Epimerase | D-ribulose 5-phosphate(2-) <=> D-xylulose 5-phosphate(2-) | cytoplasm | 5.1.3.1 | Paeniclostridium_sordellii_SSCC18838__.RAST.CDS.611 | -
RBK: Ribokinase | ATP + D-ribose => ADP + proton + alpha-D-Ribose 5-phosphate | cytoplasm | 2.7.1.15 | Paeniclostridium_sordellii_SSCC18838__.RAST.CDS.821 or Paeniclostridium_sordellii_SSCC18838__.RAST.CDS.1138 | -